Molybdopterin biosynthesis in Sphingorhabdus wooponensis

Class: Cofactor biosynthesis. Proteins placed by automatic annotation (unreviewed entries).

Member: molybdopterin synthase (EC 2.8.1.12). Genes: D7D48_08490 (A0A3R8Q2Q7)
  2 [molybdopterin-synthase sulfur-carrier protein]-C-terminal-Gly-aminoethanethioate + cyclic pyranopterin phosphate + H2O = molybdopterin + 2 [molybdopterin-synthase sulfur-carrier protein]-C-terminal Gly-Gly + 2 H(+) [RHEA:26333]
Member: molybdopterin molybdotransferase (EC 2.10.1.1). Genes: D7D48_05020 (A0A426RT92)
  adenylyl-molybdopterin + molybdate = Mo-molybdopterin + AMP + H(+) [RHEA:35047]
Member: GTP 3',8-cyclase (EC 4.1.99.22). Genes: moaA (D7D48_04260, A0A426RT51)
  GTP + AH2 + S-adenosyl-L-methionine = (8S)-3',8-cyclo-7,8-dihydroguanosine 5'-triphosphate + 5'-deoxyadenosine + L-methionine + A + H(+) [RHEA:49576]
Member: cyclic pyranopterin monophosphate synthase (EC 4.6.1.17). Genes: moaC (D7D48_05015, A0A426RT95)
  (8S)-3',8-cyclo-7,8-dihydroguanosine 5'-triphosphate = cyclic pyranopterin phosphate + diphosphate [RHEA:49580]
Other members. Genes: moaB (D7D48_04935, A0A3R8Q9G2)
